# Selenocompound metabolism - Labrenzia sp. THAF35
KEGG pathway labt00450
Organism: Labrenzia sp. THAF35 (Prokaryotes > Bacteria > Alphaproteobacteria > Labrenzia)
Genes are placed on KEGG's reference pathway by orthology. The organism may not use every step.
Class: Metabolism > Metabolism of other amino acids

[Reactions]
* L-Selenocysteine => L-Alanine + Hydrogen selenide. L-Selenocysteine + Reduced acceptor <=> Hydrogen selenide + L-Alanine + Acceptor (R03599, EC 4.4.1.16). Catalysed by cysteine desulfurase / selenocysteine lyase: csd2 (FIU93_20955), csd3 (FIU93_24215).
* Selenate => Adenylyl selenate. ATP + Selenate <=> Diphosphate + Adenylyl selenate (R04929, EC 2.7.7.4). Catalysed by bifunctional enzyme CysN/CysC: cysNC (FIU93_26200); sulfate adenylyltransferase subunit 2: cysD (FIU93_26205).
* L-Selenocysteine => L-Selenocystathionine. O-Phosphorylhomoserine + L-Selenocysteine <=> L-Selenocystathionine + Orthophosphate (R04944, EC 2.5.1.48). Catalysed by cystathionine gamma-synthase: metB (FIU93_22430).
* L-Selenocystathionine => Selenohomocysteine. L-Selenocystathionine + H2O <=> Selenohomocysteine + Ammonia + Pyruvate (R04941, EC 4.4.1.13). Catalysed by cysteine-S-conjugate beta-lyase: metC (FIU93_21655).
* Selenohomocysteine => L-Selenomethionine. Selenohomocysteine + 5-Methyltetrahydropteroyltri-L-glutamate <=> L-Selenomethionine + Tetrahydropteroyltri-L-glutamate (R09365, EC 2.1.1.13). Catalysed by 5-methyltetrahydrofolate--homocysteine methyltransferase: metH1 (FIU93_16940), yitJ (FIU93_22190), acsE (FIU93_24415).
* L-Selenomethionine => Methaneselenol. L-Selenomethionine + H2O <=> Methaneselenol + Ammonia + 2-Oxobutanoate (R04770, EC 4.4.1.11). Catalysed by methionine-gamma-lyase: mdeA3 (FIU93_25425).
* L-Selenomethionine => Selenomethionyl-tRNA(Met). ATP + L-Selenomethionine + tRNA(Met) <=> AMP + Diphosphate + Selenomethionyl-tRNA(Met) (R04773, EC 6.1.1.10). Catalysed by methionyl-tRNA synthetase: metG (FIU93_25020).
* L-Selenocysteine => L-Selenocystathionine. O-Succinyl-L-homoserine + L-Selenocysteine <=> L-Selenocystathionine + Succinate (R04946, EC 2.5.1.48). Catalysed by cystathionine gamma-synthase: metB.
* Selenite => Hydrogen selenide. Hydrogen selenide + 3 NADP+ + 3 H2O <=> Selenite + 3 NADPH + 5 H+ (R03596, EC 1.8.1.9). Catalysed by thioredoxin reductase (NADPH): trxB (FIU93_13625).
* Methylselenic acid => Methaneselenol. 2 NADPH + 2 H+ + Methylselenic acid <=> 2 NADP+ + 2 H2O + Methaneselenol (R09372, EC 1.8.1.9). Catalysed by thioredoxin reductase (NADPH): trxB.
